Organism: Streptomyces niveus. Proteins placed by automatic annotation (unreviewed entries).

Sub-pathway: UDP-alpha-D-glucuronate from UDP-alpha-D-glucose
Step 1 of 1: UDP-glucose 6-dehydrogenase (EC 1.1.1.22). Genes: BBN63_21530 (A0A1U9QVY3)
  UDP-alpha-D-glucose + 2 NAD(+) + H2O = UDP-alpha-D-glucuronate + 2 NADH + 3 H(+) [RHEA:23596]

Pathway: UDP-alpha-D-glucuronate biosynthesis (nucleotide-sugar biosynthesis) in Streptomyces niveus.
